# RNA biosynthesis > transcriptional regulation > NF-Y transcription factor complex > component NF-YC

Organism: Micromonas commoda
Source: MapMan bin assignment (PLAZA 5.0)

Genes assigned to this bin (1):
- MCO02G256

Identifier: 15.5.49.3
Parent bin: RNA biosynthesis > transcriptional regulation > NF-Y transcription factor complex
